Complex: Predicted complex LMF2-PAQR5-SLC22A9
Organism: Homo sapiens
Complex Portal accession: CPX-24178

Components:
1. SLC22A9 (Organic anion transporter 7, UniProt Q8IVM8)
2. LMF2 (Lipase maturation factor 2, UniProt Q9BU23)
3. PAQR5 (Membrane progestin receptor gamma, UniProt Q9NXK6)

hu.MAP: huMAP3_01077.1
Evidence: machine learning method evidence used in automatic assertion (ECO:0008004)